A KEGG organism pathway
Organism: Variibacter gotjawalensis (Prokaryotes > Bacteria > Alphaproteobacteria > Variibacter)
The steps and any description are KEGG's general ones. This genome's genes are matched to them by orthology.

Reactions
3-Oxo-OPC8-CoA => OPC6-CoA. OPC6-CoA + Acetyl-CoA <=> CoA + 3-Oxo-OPC8-CoA (R07891, EC 2.3.1.16). Catalysed by acetyl-CoA acyltransferase: fadA_2 (GJW-30_1_02904).
3-Oxo-OPC6-CoA => OPC4-CoA. OPC4-CoA + Acetyl-CoA <=> CoA + 3-Oxo-OPC6-CoA (R07895, EC 2.3.1.16). Catalysed by acetyl-CoA acyltransferase: fadA_2.
3-Oxo-OPC4-CoA => (+)-7-Isojasmonic acid CoA. (+)-7-Isojasmonic acid CoA + Acetyl-CoA <=> CoA + 3-Oxo-OPC4-CoA (R07899, EC 2.3.1.16). Catalysed by acetyl-CoA acyltransferase: fadA_2.

This pathway is alpha-Linolenic acid metabolism - Variibacter gotjawalensis.
KEGG pathway vgo00592
Class: Metabolism > Lipid metabolism
